Organism: Homo sapiens
Evidence: text mining, prediction, high-throughput screens or automatic expansion of pathway diagrams; not curated as such by hand

Text-mined or predicted regulation:
- ESR1 (Estrogen receptor) induces transcription of [this gene product] [ExTRI, PAZAR, DoRothEA confidence D; PMID 24374826]
- FOSL1 (Fos-related antigen 1) represses transcription of [this gene product] [GEREDB; PMID 16598380]
- HIF1A (Hypoxia-inducible factor 1-alpha) regulates transcription of [this gene product] [ARACNe-GTEx, PAZAR, DoRothEA confidence D; PMID 21447827]
- HOXA5 (Homeobox protein Hox-A5) induces transcription of [this gene product] [GEREDB; PMID 16379594]
- MYB (Transcriptional activator Myb) induces transcription of [this gene product] [ExTRI, GEREDB; PMID 9694906]
- PITX2 (Pituitary homeobox 2) induces transcription of [this gene product] [ExTRI; PMID 17220228]
- SMAD2 (SMAD family member 2) induces transcription of [this gene product] [GEREDB; PMID 15905080]
- SMAD3 (SMAD family member 3) induces transcription of [this gene product] [GEREDB; PMID 15905080]
- SMAD4 (SMAD family member 4) induces transcription of [this gene product] [GEREDB; PMID 15905080]
- Transcription factors without a cited paper, each regulates transcription of [this gene product]: CEBPA, CTCF, EGR1, ETS1, FOS, GATA2, GATA3, MITF, TFAP2C, TP53, ZNF263 [PAZAR, DoRothEA confidence D]; CLOCK, SNAI2 [ReMap, DoRothEA confidence D]; E2F6, EBF1, EP300, MEF2A, MEF2C [ENCODE-distal]; HNF4A [JASPAR, PAZAR, DoRothEA confidence C]

Target: THBS2
Identifier: P35442
Protein name: Thrombospondin-2